Organism: Hazenella coriacea. Proteins placed by automatic annotation (unreviewed entries).

Sub-pathway: acetyl-CoA from acetate
Step 1 of 2: acetate kinase (EC 2.7.2.1). Genes: ackA (EDD58_105143, A0A4R3L3T6)
  acetate + ATP = acetyl phosphate + ADP [RHEA:11352]

Pathway: acetyl-CoA biosynthesis (metabolic intermediate biosynthesis) in Hazenella coriacea.
